Protein translocation > plasmodesmata intercellular trafficking
Anthoceros agrestis, MapMan bin assignment (PLAZA 5.0)

Identifier: 23.6
Parent bin: Protein translocation
Child terms with annotated genes: Protein translocation > plasmodesmata intercellular trafficking > regulatory protein (SIEL) (1)

Protein translocation > plasmodesmata intercellular trafficking > regulatory protein (SIEL) (1):
AagrBONN_evm.TU.Sc2ySwM_344.1123
